Organism: Vaccinium macrocarpon
Source: MapMan bin assignment (PLAZA 5.0)

Genes assigned to this bin (2):
- vmacro05027
- vmacro19636

MapMan bin: Protein modification > targeting peptide maturation > endomembrane system > SPC endoplasmic signal peptidase complex > component SPCs3
Identifier: 18.11.1.1.4
Parent bin: Protein modification > targeting peptide maturation > endomembrane system > SPC endoplasmic signal peptidase complex
